Organism: Dinoroseobacter shibae DFL 12 = DSM 16493. Proteins placed by automatic annotation (unreviewed entries).

Sub-pathway: L-homocysteine from O-succinyl-L-homoserine
Step 1 of 1. Genes: metZ (Dshi_2410, A8LS51)
  O-succinyl-L-homoserine + hydrogen sulfide = L-homocysteine + succinate [RHEA:27826]

Sub-pathway: L-homoserine from L-aspartate
Step 1 of 3: aspartate kinase (EC 2.7.2.4). Genes: lysC (Dshi_2061, A8LPU4)
  L-aspartate + ATP = 4-phospho-L-aspartate + ADP [RHEA:23776]
Step 2 of 3: aspartate-semialdehyde dehydrogenase (EC 1.2.1.11). Genes: asd (Dshi_3240, A8LMP8)
  L-aspartate 4-semialdehyde + phosphate + NADP(+) = 4-phospho-L-aspartate + NADPH + H(+) [RHEA:24284]

Not placed at a step:
Other members. Genes: Dshi_2273 (A8LR86)

Pathway: L-methionine biosynthesis via de novo pathway (amino-acid biosynthesis) in Dinoroseobacter shibae DFL 12 = DSM 16493.
